MapMan bin: Phytohormone action > auxin > perception and signal transduction > transcriptional co-repressor (TPL/TPR)
Species: Aegilops tauschii
Database: MapMan bin assignment (PLAZA 5.0)
Identifier: 11.2.2.3
Parent bin: Phytohormone action > auxin > perception and signal transduction

Genes assigned to this bin (2):
- AET7Gv20742600
- AET4Gv20560300
